Pathway: Ascorbate and aldarate metabolism - Hathewaya histolytica
KEGG pathway hhw00053
Organism: Hathewaya histolytica (Prokaryotes > Bacteria > Clostridia > Hathewaya)
Projected from a reference pathway through KEGG orthologs, so not all of it need apply to this organism.
Only part of this genome's gene assignments is listed here.
Class: Metabolism > Carbohydrate metabolism

Reactions
D-Glucuronolactone <=> D-Glucarate. D-Glucuronolactone + NAD+ + 2 H2O <=> D-Glucarate + NADH + H+ (R02957, EC 1.2.1.3). Catalysed by aldehyde dehydrogenase (NAD+): alkH (NCTC503_00479), aldA (NCTC503_02604).
2,5-Dioxopentanoate <=> 2-Oxoglutarate. 2,5-Dioxopentanoate + NADP+ + H2O <=> 2-Oxoglutarate + NADPH + H+ (R00264, EC 1.2.1.3). Catalysed by aldehyde dehydrogenase (NAD+): alkH, aldA.
